# RNA degradation - Pseudomonas azotoformans
KEGG pathway pazo03018
Organism: Pseudomonas azotoformans (Prokaryotes > Bacteria > other Gammaproteobacteria > Pseudomonas)
Genes are placed on KEGG's reference pathway by orthology. The organism may not use every step.
Class: Genetic Information Processing > Folding, sorting and degradation

The correct processing, quality control and turnover of cellular RNA molecules are critical to many aspects in the expression of genetic information. In eukaryotes, two major pathways of mRNA decay exist and both pathways are initiated by poly(A) shortening of the mRNA. In the 5' to 3' pathway, this is followed by decapping which then permits the 5' to 3' exonucleolytic degradation of transcripts. In the 3' to 5' pathway, the exosome, a large multisubunit complex, plays a key role. The exosome exists in archaeal cells, too. In bacteria, endoribonuclease E, a key enzyme involved in RNA decay and processing, organizes a protein complex called degradosome. RNase E or R interacts with the phosphate-dependent exoribonuclease polynucleotide phosphorylase, DEAD-box helicases, and additional factors in the RNA-degrading complex.

Genes:
* AYR47_05280: RNA pyrophosphohydrolase [K08311; EC 3.6.1.-]
* AYR47_30370: ribonuclease E [K08300; EC 3.1.26.12]
* AYR47_12270: ATP-dependent RNA helicase RhlB [K03732; EC 5.6.2.7]
* eno (AYR47_13655): enolase [K01689; EC 4.2.1.11]
* AYR47_02140: polyribonucleotide nucleotidyltransferase [K00962; EC 2.7.7.8]
* AYR47_02960: DEAD/DEAH box helicase [K11927; EC 5.6.2.7]
* AYR47_04790: DEAD/DEAH box helicase [K11927; EC 5.6.2.7]
* AYR47_09845: exoribonuclease R [K12573; EC 3.1.13.1]
* AYR47_15810: RNA helicase [K05592; EC 5.6.2.7]
* AYR47_08425: recombinase RecQ [K03654; EC 5.6.2.4]
* AYR47_29040: ATP-dependent DNA helicase RecQ [K03654; EC 5.6.2.4]
* rho (AYR47_05670): transcription termination factor Rho [K03628]
* dnaK (AYR47_02250): molecular chaperone DnaK [K04043]
* groEL (AYR47_00830): molecular chaperone GroEL [K04077; EC 5.6.1.7]
* AYR47_09790: RNA chaperone Hfq [K03666]
* AYR47_05730: RNA degradosome polyphosphate kinase [K00937; EC 2.7.4.1]
* AYR47_23085: polyphosphate kinase [K22468; EC 2.7.4.34]
* AYR47_02090: poly(A) polymerase [K00970; EC 2.7.7.19]
